Organism: Blastococcus xanthinilyticus. Proteins placed by automatic annotation (unreviewed entries).

Sub-pathway: 2-amino-4-hydroxy-6-hydroxymethyl-7,8-dihydropteridine diphosphate from 7,8-dihydroneopterin triphosphate
Step 3 of 4: dihydroneopterin aldolase (EC 4.1.2.25). Genes: BD833_11349 (A0A5S5CP12)
  7,8-dihydroneopterin = 6-hydroxymethyl-7,8-dihydropterin + glycolaldehyde [RHEA:10540]
Step 4 of 4: 2-amino-4-hydroxy-6-hydroxymethyldihydropteridine diphosphokinase (EC 2.7.6.3). Genes: BD833_11350 (A0A5S5CRH1)
  6-hydroxymethyl-7,8-dihydropterin + ATP = (7,8-dihydropterin-6-yl)methyl diphosphate + AMP + H(+) [RHEA:11412]

Sub-pathway: 7,8-dihydrofolate from 2-amino-4-hydroxy-6-hydroxymethyl-7,8-dihydropteridine diphosphate and 4-aminobenzoate
Step 1 of 2: dihydropteroate synthase (EC 2.5.1.15). Genes: BD833_11348 (A0A5S5CS08), BD833_103372 (A0A5S5D0F5)
  (7,8-dihydropterin-6-yl)methyl diphosphate + 4-aminobenzoate = 7,8-dihydropteroate + diphosphate [RHEA:19949]

Sub-pathway: 5,6,7,8-tetrahydrofolate from 7,8-dihydrofolate
Step 1 of 1: dihydrofolate reductase (EC 1.5.1.3). Genes: BD833_11678 (A0A5S5CQY1)
  (6S)-5,6,7,8-tetrahydrofolate + NADP(+) = 7,8-dihydrofolate + NADPH + H(+) [RHEA:15009]

Not placed at a step:
Other members. Genes: BD833_1152 (A0A5S5CQF9)

Pathway: tetrahydrofolate biosynthesis (cofactor biosynthesis) in Blastococcus xanthinilyticus.
